L-methionine biosynthesis via de novo pathway in Ancylostoma duodenale

Class: Amino-acid biosynthesis. Proteins placed by automatic annotation (unreviewed entries).

Other members. Genes: ANCDUO_08514 (A0A0C2GJ34)
